Organism: Legionella spiritensis. Proteins placed by automatic annotation (unreviewed entries).

Member: anhydro-N-acetylmuramic acid kinase (EC 2.7.1.170). Genes: anmK (Lspi_1551, A0A0W0Z4F3)
  1,6-anhydro-N-acetyl-beta-muramate + ATP + H2O = N-acetyl-D-muramate 6-phosphate + ADP + H(+) [RHEA:24952]

Pathway: 1,6-anhydro-N-acetylmuramate degradation (amino-sugar metabolism) in Legionella spiritensis.
